Tmem230
Organism: Mus musculus (translated from human by orthology)
Evidence: text mining, prediction, high-throughput screens or automatic expansion of pathway diagrams; not curated as such by hand
Identifier: Q8CIB6
Protein name: Transmembrane protein 230

Text-mined or predicted regulation:
- Egf (Pro-epidermal growth factor) acts on Tmem230 [BEL-Large-Corpus; PMID 17081983]
- Rps6ka3 (Ribosomal protein S6 kinase alpha-3) acts on Tmem230 [NetworKIN; PMID 17570479]
- Transcription factors without a cited paper, each regulates transcription of Tmem230: Atf3, Ebf1, Gabpa [ENCODE-proximal]; Ctcf [ENCODE-proximal, PAZAR, DoRothEA confidence D]; Foxp1 [PAZAR, DoRothEA confidence D]
- Phosphorylation at Tyr19 by Egf [BEL-Large-Corpus; PMID 17081983]
- Phosphorylation at Ser24 by Rps6ka3 [KEA; PMID 17570479]
- Phosphorylation at Tyr29 by Egf [BEL-Large-Corpus; PMID 17081983]